Pyridoxine 5'-phosphate biosynthesis in Streptosporangium canum

Class: Cofactor biosynthesis. Proteins placed by automatic annotation (unreviewed entries).

Sub-pathway: pyridoxine 5'-phosphate from D-erythrose 4-phosphate
Step 3 of 5: phosphoserine transaminase (EC 2.6.1.52). Genes: serC (SAMN05216275_122136, A0A1I3YPI0)
  O-phospho-L-serine + 2-oxoglutarate = 3-phosphooxypyruvate + L-glutamate [RHEA:14329]
  4-(phosphooxy)-L-threonine + 2-oxoglutarate = (R)-3-hydroxy-2-oxo-4-phosphooxybutanoate + L-glutamate [RHEA:16573]
